Organism: Acaryochloris marina MBIC11017. Proteins placed by automatic annotation (unreviewed entries).

Member: 6-carboxytetrahydropterin synthase (EC 4.1.2.50). Genes: AM1_4824 (B0C2K5)
  7,8-dihydroneopterin 3'-triphosphate + H2O = 6-carboxy-5,6,7,8-tetrahydropterin + triphosphate + acetaldehyde + 2 H(+) [RHEA:27966]
Member: 7-carboxy-7-deazaguanine synthase (EC 4.3.99.3). Genes: queE (AM1_2342, B0C252)
  6-carboxy-5,6,7,8-tetrahydropterin + H(+) = 7-carboxy-7-carbaguanine + NH4(+) [RHEA:27974]

Pathway: 7-cyano-7-deazaguanine biosynthesis (purine metabolism) in Acaryochloris marina MBIC11017.
